MapMan bin: RNA biosynthesis > RNA polymerase II-dependent transcription > transcription co-activation
Species: Oryza sativa ssp. japonica
Database: MapMan bin assignment (PLAZA 5.0)
Identifier: 15.3.4
Parent bin: RNA biosynthesis > RNA polymerase II-dependent transcription
Child terms with annotated genes: RNA biosynthesis > RNA polymerase II-dependent transcription > transcription co-activation > TAF module shared with SAGA/TFIId complexes (7); RNA biosynthesis > RNA polymerase II-dependent transcription > transcription co-activation > TFIId complex (16); RNA biosynthesis > RNA polymerase II-dependent transcription > transcription co-activation > SAGA complex (16); RNA biosynthesis > RNA polymerase II-dependent transcription > transcription co-activation > MEDIATOR complex (42)

RNA biosynthesis > RNA polymerase II-dependent transcription > transcription co-activation > TAF module shared with SAGA/TFIId complexes (7):
LOC4324027, LOC4325055, LOC4327470, LOC4333084, LOC4341679, LOC4347127, OJ1003_H02.123

RNA biosynthesis > RNA polymerase II-dependent transcription > transcription co-activation > TFIId complex (16):
LOC4325286 LOC4330186 LOC4333214 LOC4333405 LOC4333619 LOC4338489 LOC4340047 LOC4342966 LOC4346663 LOC4352605 LOC4352633 LOC9268703 LOC9270043 Os01g0648500 Os06g0645800 Os09g0410125

RNA biosynthesis > RNA polymerase II-dependent transcription > transcription co-activation > SAGA complex (16):
- LOC4324005 (uncharacterized LOC4324005)
- LOC4352010 (SAGA-associated factor 29 homolog A)
- LOC4337571 (uncharacterized LOC4337571)
- LOC4338502 (uncharacterized LOC4338502)
- Os06g0645800
- Os04g0647300
- LOC4334126 (transcriptional adapter ADA2-like)
- LOC9268703 (transcription initiation factor TFIID subunit 13)
- LOC4338504 (SAGA-associated factor 11)
- LOC4327741 (transcription and mRNA export factor ENY2)
- Os04g0284500
- LOC4337266 (uncharacterized LOC4337266)
- LOC4352635 (uncharacterized LOC4352635)
- LOC4334203 (uncharacterized LOC4334203)
- LOC9270052 (uncharacterized LOC9270052)
- LOC4348629 (histone acetyltransferase GCN5-like)

RNA biosynthesis > RNA polymerase II-dependent transcription > transcription co-activation > MEDIATOR complex (42):
- LOC4345299 (mediator of RNA polymerase II transcription subunit 14)
- LOC4347726 (mediator of RNA polymerase II transcription subunit 4)
- LOC4340496 (mediator of RNA polymerase II transcription subunit 6)
- LOC4347648 (mediator of RNA polymerase II transcription subunit 10b)
- LOC4352909 (mediator of RNA polymerase II transcription subunit 17)
- LOC4344077 (probable mediator of RNA polymerase II transcription subunit 26b)
- LOC4337290 (mediator of RNA polymerase II transcription subunit 7a)
- LOC4351881 (uncharacterized LOC4351881)
- LOC4344116 (mediator of RNA polymerase II transcription subunit 12)
- LOC4351882 (uncharacterized LOC4351882)
- Os08g0333000
- LOC4346348 (mediator of RNA polymerase II transcription subunit 15a)
- LOC4344610 (mediator of RNA polymerase II transcription subunit 21)
- LOC4337847 (mediator of RNA polymerase II transcription subunit 28)
- LOC4333145 (mediator of RNA polymerase II transcription subunit 8)
- LOC4328559 (mediator of RNA polymerase II transcription subunit 11)
- LOC4334990 (mediator of RNA polymerase II transcription subunit 15a)
- LOC4330633 (mediator of RNA polymerase II transcription subunit 23)
- OsMed5_2
- LOC4349519 (cyclin-dependent kinase E-1-like)
- LOC4333548 (mediator of RNA polymerase II transcription subunit 19a)
- LOC4342476 (mediator of RNA polymerase II transcription subunit 31)
- LOC4349313 (mediator of RNA polymerase II transcription subunit 12)
- LOC4325800 (mediator of RNA polymerase II transcription subunit 22a)
- LOC4342767 (putative F-box protein At3g58860)
- LOC4349021 (mediator of RNA polymerase II transcription subunit 16)
- LOC4346673 (mediator of RNA polymerase II transcription subunit 25)
- LOC4346579 (uncharacterized LOC4346579)
- LOC9272663 (cyclin-C1-1-like)
- LOC9271345 (mediator of RNA polymerase II transcription subunit 30)
- LOC4352784 (mediator of RNA polymerase II transcription subunit 19a)
- LOC4345849 (mediator of RNA polymerase II transcription subunit 22a)
- OsMED20_1
- LOC4349300 (mediator of RNA polymerase II transcription subunit 32)
- LOC4326197 (mediator of RNA polymerase II transcription subunit 27)
- LOC9270664 (mediator of RNA polymerase II transcription subunit 33A)
- LOC4346616 (mediator of RNA polymerase II transcription subunit 14)
- LOC4328596 (mediator of RNA polymerase II transcription subunit 18)
- LOC4324477 (mediator of RNA polymerase II transcription subunit 9)
- LOC4344305 (mediator of RNA polymerase II transcription subunit 33A)
- LOC4349407 (mediator of RNA polymerase II transcription subunit 31)
- LOC4338949 (mediator of RNA polymerase II transcription subunit 13)
